Organism: Magnolia biondii
Source: MapMan bin assignment (PLAZA 5.0)

Genes assigned to this bin (1):
- MBI19_g37073_MAGBIO

MapMan bin: Photosynthesis > photophosphorylation > photosystem II > assembly > assembly factor (RBD1)
Identifier: 1.1.1.3.15
Parent bin: Photosynthesis > photophosphorylation > photosystem II > assembly
